Phytoene biosynthesis in Pilimelia anulata

Class: Carotenoid biosynthesis. Proteins placed by automatic annotation (unreviewed entries).

Other members. Genes: crtB (GCM10010123_36040, A0A8J3BC11)
